D-Amino acid metabolism - Pseudomonas lurida
KEGG pathway pfx00470
Organism: Pseudomonas lurida (Prokaryotes > Bacteria > other Gammaproteobacteria > Pseudomonas)
Derived from the reference map by orthology, which does not show that the pathway is active here.
Class: Metabolism > Metabolism of other amino acids

Hydroxyproline degradation, trans-4-hydroxy-L-proline => 2-oxoglutarate (module M00948, complete in this genome)
1. Hydroxyproline <=> cis-4-Hydroxy-D-proline (R03296, EC 5.1.1.8). Catalysed by 4-hydroxyproline epimerase: A7318_12865.
2. cis-4-Hydroxy-D-proline => 1-Pyrroline-4-hydroxy-2-carboxylate. cis-4-Hydroxy-D-proline + Acceptor <=> 1-Pyrroline-4-hydroxy-2-carboxylate + Reduced acceptor (R11428, EC 1.5.99.-). Catalysed by D-hydroxyproline dehydrogenase: A7318_12850.
3. 1-Pyrroline-4-hydroxy-2-carboxylate => 2,5-Dioxopentanoate. 1-Pyrroline-4-hydroxy-2-carboxylate + H2O <=> 2,5-Dioxopentanoate + Ammonia (R02280, EC 3.5.4.22). Catalysed by 1-pyrroline-4-hydroxy-2-carboxylate deaminase: A7318_12860.
4. 2,5-Dioxopentanoate => 2-Oxoglutarate. 2,5-Dioxopentanoate + NADP+ + H2O <=> 2-Oxoglutarate + NADPH + H+ (R00264, EC 1.2.1.26). Catalysed by 2,5-dioxopentanoate dehydrogenase: A7318_10050, A7318_12855.

Further reactions
D-Arginine => 5-Guanidino-2-oxopentanoate. D-Arginine + Acceptor + H2O <=> 5-Guanidino-2-oxopentanoate + Ammonia + Reduced acceptor (R11018, EC 1.4.99.6). Catalysed by D-arginine dehydrogenase: A7318_09930.
L-Arginine <=> D-Arginine (R00567, EC 5.1.1.10). Catalysed by amino-acid racemase: A7318_13215.
L-Alanine <=> D-Alanine (R00401, EC 5.1.1.1). Catalysed by alanine racemase: A7318_26525.
D-Alanine => D-Alanyl-D-alanine. ATP + 2 D-Alanine <=> ADP + Orthophosphate + D-Alanyl-D-alanine (R01150, EC 6.3.2.4). Catalysed by D-alanine-D-alanine ligase: A7318_03025, A7318_04090.
L-Glutamine <=> D-Glutamine (R00579, EC 5.1.1.10). Catalysed by amino-acid racemase: A7318_13215.
D-Glutamine => D-Glutamate. D-Glutamine + H2O <=> D-Glutamate + Ammonia (R01579, EC 3.5.1.2, 3.5.1.38). Catalysed by glutaminase: A7318_14240; glutamin-(asparagin-)ase: A7318_17450.
D-Glutamate => UDP-N-acetylmuramoyl-L-alanyl-D-glutamate. ATP + UDP-N-acetylmuramoyl-L-alanine + D-Glutamate <=> ADP + Orthophosphate + UDP-N-acetylmuramoyl-L-alanyl-D-glutamate (R02783, EC 6.3.2.9). Catalysed by UDP-N-acetylmuramoylalanine--D-glutamate ligase: murD (A7318_04070).
L-Glutamate <=> D-Glutamate (R00260, EC 5.1.1.3). Catalysed by glutamate racemase: A7318_02820.
L-Serine <=> D-Serine (R00589, EC 5.1.1.10). Catalysed by amino-acid racemase: A7318_13215.
L-Ornithine <=> D-Ornithine (R00672, EC 5.1.1.10). Catalysed by amino-acid racemase: A7318_13215.
D-Phenylalanine => Phenylpyruvate. D-Phenylalanine + H2O + Quinone <=> Phenylpyruvate + Ammonia + Hydroquinone (R01374, EC 1.4.5.1). Catalysed by D-amino-acid dehydrogenase: A7318_25350, A7318_26535.
L-Cysteine <=> D-Cysteine (R00903, EC 5.1.1.10). Catalysed by amino-acid racemase: A7318_13215.
D-Cysteine => Pyruvate. D-Cysteine + H2O <=> Hydrogen sulfide + Ammonia + Pyruvate (R01874, EC 4.4.1.15). Catalysed by D-cysteine desulfhydrase: A7318_00510.
LL-2,6-Diaminoheptanedioate <=> meso-2,6-Diaminoheptanedioate (R02735, EC 5.1.1.7). Catalysed by diaminopimelate epimerase: A7318_09000, A7318_14410, A7318_26390.
meso-2,6-Diaminoheptanedioate => L-Lysine. meso-2,6-Diaminoheptanedioate <=> L-Lysine + CO2 (R00451, EC 4.1.1.20). Catalysed by diaminopimelate decarboxylase: A7318_26385.
L-Lysine <=> D-Lysine (R00460, EC 5.1.1.10). Catalysed by amino-acid racemase: A7318_13215.

Compounds on the reference map, across all species
Pyruvate; L-Glutamate; 2-Oxoglutarate; Oxaloacetate; Glycine; L-Alanine; L-Lysine; L-Aspartate; L-Arginine; L-Glutamine; L-Serine; L-Methionine; L-Ornithine; L-Phenylalanine; Acetaldehyde; L-Cysteine; D-Alanine; Putrescine; L-Histidine; L-Proline; Phenylpyruvate; L-Threonine; D-Glutamate; D-Aspartate; 5-Aminopentanoate; 2,5-Dioxopentanoate; D-Ornithine; N-Acetyl-L-glutamate; LL-2,6-Diaminoheptanedioate; meso-2,6-Diaminoheptanedioate; UDP-N-acetylmuramoyl-L-alanyl-D-glutamate; D-Lysine; D-Serine; D-Proline; D-Arginine; D-Cysteine; D-Glutamine; D-Threonine; D-Methionine; D-Alanyl-D-alanine; 5-Amino-2-oxopentanoic acid; Hydroxyproline; 4-Methylthio-2-oxobutanoic acid; Bacitracin; Cadaverine; D-Lombricine; 5-Oxo-D-proline; D-Phenylalanine; N-Phospho-D-lombricine; 6-Amino-2-oxohexanoate; 2-Amino-4-oxopentanoic acid; cis-4-Hydroxy-D-proline; 1-Pyrroline-2-carboxylate; 5-Guanidino-2-oxopentanoate; 5-D-Glutamyl-D-glutamyl-peptide; (2R,4S)-2,4-Diaminopentanoate; O-D-Alanyl-poly(ribitol phosphate); 1-Pyrroline-4-hydroxy-2-carboxylate; D-Alanyl-alanyl-poly(glycerolphosphate); (2R,5S)-2,5-Diaminohexanoate; N-Acetyl-D-phenylalanine; 2-Amino-5-oxohexanoate; Linatine; 2-Oxo-4-hydroxy-5-aminovalerate; Pyrrole-2-carboxylate; D-Histidine; Staphylopine; (2S)-2-Amino-4-{[(1R)-1-carboxy-2-(1H-imidazol-4-yl)ethyl]amino}butanoate; N-Acetyl-D-glutamate

Modules complete in this genome
D-Arginine racemization, D-arginine => L-arginine (M00947)
Hydroxyproline degradation, trans-4-hydroxy-L-proline => 2-oxoglutarate (M00948)

Related pathways
Glycolysis / Gluconeogenesis; Citrate cycle (TCA cycle); Alanine, aspartate and glutamate metabolism; Glycine, serine and threonine metabolism; Cysteine and methionine metabolism; Lysine biosynthesis; Lysine degradation; Arginine and proline metabolism; Histidine metabolism; Phenylalanine metabolism; Peptidoglycan biosynthesis; Pyruvate metabolism
